Organism: Pontimicrobium aquaticum. Proteins placed by automatic annotation (unreviewed entries).

Sub-pathway: glycine from L-serine
Step 1 of 1: glycine hydroxymethyltransferase (EC 2.1.2.1). Genes: glyA (E5167_09280, A0A4U0F072)
  (6R)-5,10-methylene-5,6,7,8-tetrahydrofolate + glycine + H2O = (6S)-5,6,7,8-tetrahydrofolate + L-serine [RHEA:15481]

Pathway: glycine biosynthesis (amino-acid biosynthesis) in Pontimicrobium aquaticum.
